# Riboflavin metabolism - Hymenobacter volaticus
KEGG pathway hvl00740
Organism: Hymenobacter volaticus (Prokaryotes > Bacteria > Bacteroidota > Hymenobacter)
Genes are placed on KEGG's reference pathway by orthology. The organism may not use every step.
Class: Metabolism > Metabolism of cofactors and vitamins

Riboflavin biosynthesis, plants and bacteria, GTP => riboflavin/FMN/FAD (module M00125, partly present)
1. GTP => 2,5-Diamino-6-(5-phospho-D-ribosylamino)pyrimidin-4(3H)-one. GTP + 4 H2O <=> Formate + 2,5-Diamino-6-(5-phospho-D-ribosylamino)pyrimidin-4(3H)-one + 2 Orthophosphate (R00425, EC 3.5.4.25). Catalysed by 3,4-dihydroxy 2-butanone 4-phosphate synthase / GTP cyclohydrolase II: MUN86_10240.
2. 2,5-Diamino-6-(5-phospho-D-ribosylamino)pyrimidin-4(3H)-one => 5-Amino-6-(5'-phosphoribosylamino)uracil. 2,5-Diamino-6-(5-phospho-D-ribosylamino)pyrimidin-4(3H)-one + H2O <=> 5-Amino-6-(5'-phosphoribosylamino)uracil + Ammonia (R03459, EC 3.5.4.26). Catalysed by diaminohydroxyphosphoribosylaminopyrimidine deaminase / 5-amino-6-(5-phosphoribosylamino)uracil reductase: ribD (MUN86_21550).
3. 5-Amino-6-(5'-phosphoribosylamino)uracil => 5-Amino-6-(5'-phospho-D-ribitylamino)uracil. 5-Amino-6-(5'-phospho-D-ribitylamino)uracil + NADP+ <=> 5-Amino-6-(5'-phosphoribosylamino)uracil + NADPH + H+ (R03458, EC 1.1.1.193). Catalysed by diaminohydroxyphosphoribosylaminopyrimidine deaminase / 5-amino-6-(5-phosphoribosylamino)uracil reductase: ribD.
4. 5-Amino-6-(5'-phospho-D-ribitylamino)uracil => 5-Amino-6-(1-D-ribitylamino)uracil. Reaction R07280. No gene is listed for this step.
5. New starting compound: D-Ribulose 5-phosphate => L-3,4-Dihydroxybutan-2-one 4-phosphate. D-Ribulose 5-phosphate <=> L-3,4-Dihydroxybutan-2-one 4-phosphate + Formate (R07281, EC 4.1.99.12). Catalysed by 3,4-dihydroxy 2-butanone 4-phosphate synthase / GTP cyclohydrolase II: MUN86_10240.
6. 5-Amino-6-(1-D-ribitylamino)uracil + L-3,4-Dihydroxybutan-2-one 4-phosphate => 6,7-Dimethyl-8-(D-ribityl)lumazine. 5-Amino-6-(1-D-ribitylamino)uracil + L-3,4-Dihydroxybutan-2-one 4-phosphate <=> 6,7-Dimethyl-8-(D-ribityl)lumazine + 2 H2O + Orthophosphate (R04457, EC 2.5.1.78). Catalysed by 6,7-dimethyl-8-ribityllumazine synthase: ribH (MUN86_22990).
7. 6,7-Dimethyl-8-(D-ribityl)lumazine => Riboflavin. 2 6,7-Dimethyl-8-(D-ribityl)lumazine <=> Riboflavin + 5-Amino-6-(1-D-ribitylamino)uracil (R00066, EC 2.5.1.9). Catalysed by riboflavin synthase: MUN86_12070.
8. Riboflavin => FMN. ATP + Riboflavin <=> ADP + FMN (R00549, EC 2.7.1.26). Catalysed by riboflavin kinase / FMN adenylyltransferase: MUN86_16870.
9. FMN => FAD. ATP + FMN <=> Diphosphate + FAD (R00161, EC 2.7.7.2). Catalysed by riboflavin kinase / FMN adenylyltransferase: MUN86_16870.

Further reactions
* Dimethylallyl diphosphate => Dimethylallyl phosphate. Dimethylallyl diphosphate + H2O <=> Dimethylallyl phosphate + Orthophosphate (R12896, EC 3.6.1.-). Catalysed by ADP-ribose diphosphatase: MUN86_12920.
